# Streptomycin biosynthesis - Fictibacillus enclensis
KEGG pathway fec00521
Organism: Fictibacillus enclensis (Prokaryotes > Bacteria > Bacilli > Fictibacillus)
The steps and any description are KEGG's general ones. This genome's genes are matched to them by orthology.
Class: Metabolism > Biosynthesis of other secondary metabolites

Streptomycin is an aminocyclitol-aminoglycoside antibiotic produced by Streptomyces griseus. Streptomycin consists of aminocyclitol (streptidine), 6-deoxyhexose (streptose), and N-methyl-L-glucosamine moieties, which are formed by independent biosynthetic pathways. All of the moieties are derived from D-glucose. The streptidine moiety is synthesized via myo-inositol, which is then oxidized at C-1 and transaminated to give scyllo-inosamine. After phosphorylation, the compound is transamidinated by arginine. The same procedure is repeated at the C-3 position. The streptose moiety is made from D-glucose via a dTDP-glucose pathway. The exact biosynthetic route for the N-methyl-L-glucosamine moiety is unknown, though the biosynthetic gene cluster have been proposed.

[dTDP-L-Rha biosynthesis, Glc-1P => dTDP-L-Rha (module M00793, partly present)]
(1) D-Glucose 1-phosphate => dTDP-glucose. dTTP + D-Glucose 1-phosphate <=> Diphosphate + dTDP-glucose (R02328, EC 2.7.7.24). Catalysed by glucose-1-phosphate thymidylyltransferase: QNH15_10115.
(2) dTDP-glucose => dTDP-4-oxo-6-deoxy-D-glucose. dTDP-glucose <=> dTDP-4-oxo-6-deoxy-D-glucose + H2O (R06513, EC 4.2.1.46). Catalysed by dTDP-glucose 4,6-dehydratase: QNH15_10095.
(3) dTDP-4-oxo-6-deoxy-D-glucose => dTDP-4-dehydro-beta-L-rhamnose. Reaction R06514. No gene is listed for this step.
(4) dTDP-4-dehydro-beta-L-rhamnose => dTDP-L-rhamnose. dTDP-L-rhamnose + NADP+ <=> dTDP-4-dehydro-beta-L-rhamnose + NADPH + H+ (R02777, EC 1.1.1.133). Catalysed by dTDP-4-dehydrorhamnose reductase: QNH15_10030.

[Further reactions]
D-Glucose 1-phosphate <=> D-Glucose 6-phosphate (R08639, EC 5.4.2.2). Catalysed by phosphoglucomutase: QNH15_04550.
1D-myo-Inositol 3-phosphate => myo-Inositol. 1D-myo-Inositol 3-phosphate + H2O <=> myo-Inositol + Orthophosphate (R01187, EC 3.1.3.25). Catalysed by myo-inositol-1(or 4)-monophosphatase: QNH15_10375.
myo-Inositol => 2,4,6/3,5-Pentahydroxycyclohexanone. myo-Inositol + NAD+ <=> 2,4,6/3,5-Pentahydroxycyclohexanone + NADH + H+ (R01183, EC 1.1.1.18). Catalysed by myo-inositol 2-dehydrogenase / D-chiro-inositol 1-dehydrogenase: QNH15_01825.
D-Glucose => D-Glucose 6-phosphate. ATP + D-Glucose <=> ADP + D-Glucose 6-phosphate (R00299, EC 2.7.1.2). Catalysed by glucokinase: QNH15_21780, QNH15_25795, QNH15_15260.

[Compounds on the reference map, across all species]
D-Glucose; D-Glucose 6-phosphate; D-Glucose 1-phosphate; myo-Inositol; Streptomycin; dTDP-4-dehydro-beta-L-rhamnose; 2,4,6/3,5-Pentahydroxycyclohexanone; dTDP-glucose; Streptidine 6-phosphate; Streptomycin 6-phosphate; 1-Amino-1-deoxy-scyllo-inositol; Dihydrostreptomycin 6-phosphate; 1-Amino-1-deoxy-scyllo-inositol 4-phosphate; 1-Guanidino-1-deoxy-scyllo-inositol 4-phosphate; 1D-1-Guanidino-3-amino-1,3-dideoxy-scyllo-inositol; dTDP-L-rhamnose; dTDP-L-dihydrostreptose; 1D-myo-Inositol 3-phosphate; 1-Guanidino-1-deoxy-scyllo-inositol; 1D-1-Guanidino-1-deoxy-3-dehydro-scyllo-inositol; O-(1->4)-alpha-L-Dihydrostreptosyl-streptidine 6-phosphate; NDP-N-methyl-L-glucosamine; N1-Amidinostreptamine 6-phosphate; dTDP-4-oxo-6-deoxy-D-glucose

[Related pathways]
Polyketide sugar unit biosynthesis
